Organism: Panicum hallii
Source: MapMan bin assignment (PLAZA 5.0)

Genes assigned to this bin (1):
- Pahal.7G218600

MapMan bin: RNA biosynthesis > organelle machinery > RNA polymerase activities > plastid-encoded RNA polymerase (PEP) complex > regulatory co-factor components > component TAC5
Identifier: 15.6.1.2.3.1
Parent bin: RNA biosynthesis > organelle machinery > RNA polymerase activities > plastid-encoded RNA polymerase (PEP) complex > regulatory co-factor components
